MapMan bin: Clade-specific metabolism > Brassicaceae > glucosinolate biosynthesis > methylthioalkylmalate isomerase heterodimer
Species: Utricularia gibba
Database: MapMan bin assignment (PLAZA 5.0)
Identifier: 30.1.1.3
Parent bin: Clade-specific metabolism > Brassicaceae > glucosinolate biosynthesis
Child terms with annotated genes: Clade-specific metabolism > Brassicaceae > glucosinolate biosynthesis > methylthioalkylmalate isomerase heterodimer > large subunit (1); Clade-specific metabolism > Brassicaceae > glucosinolate biosynthesis > methylthioalkylmalate isomerase heterodimer > small subunit (1)

Clade-specific metabolism > Brassicaceae > glucosinolate biosynthesis > methylthioalkylmalate isomerase heterodimer > large subunit (1):
- unitig_736.g22485

Clade-specific metabolism > Brassicaceae > glucosinolate biosynthesis > methylthioalkylmalate isomerase heterodimer > small subunit (1):
- unitig_899.g15440
